Organism: Allium sativum
Source: MapMan bin assignment (PLAZA 5.0)

Genes assigned to this bin (2):
- Asa6G02040
- Asa6G02041

MapMan bin: Cytoskeleton organisation > endoplasmic reticulum-cytoskeleton-plasma membrane interface > actin-binding protein (NET3)
Identifier: 20.7.2
Parent bin: Cytoskeleton organisation > endoplasmic reticulum-cytoskeleton-plasma membrane interface
